Organism: Ceratobasidium theobromae. Proteins placed by automatic annotation (unreviewed entries).

Sub-pathway: acetoacetyl-CoA from succinyl-CoA
Step 1 of 1: 3-oxoacid CoA-transferase (EC 2.8.3.5). Genes: CTheo_7584 (A0A5N5QC25)
  a 3-oxo acid + succinyl-CoA = a 3-oxoacyl-CoA + succinate [RHEA:24564]

Pathway: succinyl-CoA degradation (ketone metabolism) in Ceratobasidium theobromae.
